Anaplerotic Reactions in Desulfocarbo indianensis SCBM
Subsystem of EMBL GEMs Desulfocarbo indianensis SCBM, a genome-scale metabolic model of Desulfocarbo indianensis SCBM. It holds 3 reactions and 5 genes.
The model file names no subsystems; reactions are grouped by the subsystem or pathway that their identifiers have in BiGG, VMH, KEGG or MetaCyc, so a group may be only a fragment of its pathway.

- H2O + Diphosphate => H+ + 2 Phosphate in the cytosol. Inorganic diphosphatase (EC 3.6.1.1), encoded by WP_049674064.1 or WP_049674143.1 or WP_049675171.1 or WP_049677295.1.
- H2O + Inorganic triphosphate => H+ + Phosphate + Diphosphate in the cytosol. Inorganic triphosphatase (EC 3.6.1.25), encoded by WP_049674064.1 or WP_049677295.1.
- ATP + Oxaloacetate => ADP + CO2 + Phosphoenolpyruvate in the cytosol. Phosphoenolpyruvate carboxykinase (EC 4.1.1.49), encoded by WP_049675095.1.

Genes: WP_049674064.1, WP_049674143.1, WP_049675171.1, WP_049677295.1, WP_049675095.1